# Ribosome - Kocuria palustris
KEGG pathway kpl03010
Organism: Kocuria palustris (Prokaryotes > Bacteria > Actinomycetota > Kocuria)
Derived from the reference map by orthology, which does not show that the pathway is active here.
Class: Genetic Information Processing > Translation

Genes
  rpsA (KPaMU14_06030): 30S ribosomal protein S1 [K02945]
  KPaMU14_08255: 30S ribosomal protein S2 [K02967]
  KPaMU14_09885: 30S ribosomal protein S3 [K02982]
  KPaMU14_05620: 30S ribosomal protein S4 [K02986]
  KPaMU14_09835: 30S ribosomal protein S5 [K02988]
  KPaMU14_12505: 30S ribosomal protein S6 [K02990]
  KPaMU14_09935: 30S ribosomal protein S7 [K02992]
  KPaMU14_09850: 30S ribosomal protein S8 [K02994]
  KPaMU14_09760: 30S ribosomal protein S9 [K02996]
  KPaMU14_09920: 30S ribosomal protein S10 [K02946]
  KPaMU14_09785: 30S ribosomal protein S11 [K02948]
  KPaMU14_09940: 30S ribosomal protein S12 [K02950]
  KPaMU14_09790: 30S ribosomal protein S13 [K02952]
  KPaMU14_10875: 30S ribosomal protein S14 [K02954]
  KPaMU14_08090: 30S ribosomal protein S15 [K02956]
  KPaMU14_04625: 30S ribosomal protein S16 [K02959]
  KPaMU14_09870: 30S ribosomal protein S17 [K02961]
  KPaMU14_12495: 30S ribosomal protein S18 [K02963]
  KPaMU14_09895: 30S ribosomal protein S19 [K02965]
  KPaMU14_05795: 30S ribosomal protein S20 [K02968]
  KPaMU14_10025: 50S ribosomal protein L1 [K02863]
  KPaMU14_09900: 50S ribosomal protein L2 [K02886]
  KPaMU14_09915: 50S ribosomal protein L3 [K02906]
  KPaMU14_09910: 50S ribosomal protein L4 [K02926]
  KPaMU14_09855: 50S ribosomal protein L5 [K02931]
  KPaMU14_09845: 50S ribosomal protein L6 [K02933]
  KPaMU14_10010: 50S ribosomal protein L7 [K02935]
  KPaMU14_12490: 50S ribosomal protein L9 [K02939]
  KPaMU14_10015: 50S ribosomal protein L10 [K02864]
  KPaMU14_10030: 50S ribosomal protein L11 [K02867]
  KPaMU14_09765: 50S ribosomal protein L13 [K02871]
  KPaMU14_09865: 50S ribosomal protein L14 [K02874]
  KPaMU14_09825: 50S ribosomal protein L15 [K02876]
  KPaMU14_09880: 50S ribosomal protein L16 [K02878]
  KPaMU14_09775: 50S ribosomal protein L17 [K02879]
  KPaMU14_09840: 50S ribosomal protein L18 [K02881]
  KPaMU14_04645: 50S ribosomal protein L19 [K02884]
  KPaMU14_07925: 50S ribosomal protein L20 [K02887]
  KPaMU14_05210: 50S ribosomal protein L21 [K02888]
  KPaMU14_09890: 50S ribosomal protein L22 [K02890]
  KPaMU14_09905: 50S ribosomal protein L23 [K02892]
  KPaMU14_09860: 50S ribosomal protein L24 [K02895]
  KPaMU14_09300: 50S ribosomal protein L25 [K02897]
  KPaMU14_05215: 50S ribosomal protein L27 [K02899]
  KPaMU14_10885: 50S ribosomal protein L28 [K02902]
  KPaMU14_09875: 50S ribosomal protein L29 [K02904]
  KPaMU14_09830: 50S ribosomal protein L30 [K02907]
  KPaMU14_06755: 50S ribosomal protein L31 [K02909]
  KPaMU14_04525: 50S ribosomal protein L32 [K02911]
  KPaMU14_10880: 50S ribosomal protein L33 [K02913]
  KPaMU14_12600: 50S ribosomal protein L34 [K02914]
  KPaMU14_07930: 50S ribosomal protein L35 [K02916]
  rpmJ (KPaMU14_09795): 50S ribosomal protein L36 [K02919]
  KPaMU14_07800: 16S ribosomal RNA [K01977]
  KPaMU14_00945: 16S ribosomal RNA [K01977]
  KPaMU14_02155: 16S ribosomal RNA [K01977]
  KPaMU14_07795: 23S ribosomal RNA [K01980]
  KPaMU14_00950: 23S ribosomal RNA [K01980]
  KPaMU14_02160: 23S ribosomal RNA [K01980]
  KPaMU14_00955: 5S ribosomal RNA [K01985]
  KPaMU14_07790: 5S ribosomal RNA [K01985]
  KPaMU14_02165: 5S ribosomal RNA [K01985]
